Organism: Homo sapiens
Evidence: text mining, prediction, high-throughput screens or automatic expansion of pathway diagrams; not curated as such by hand

Text-mined or predicted regulation:
1. Transcription factors without a cited paper, each regulates transcription of [this gene product]: CTCF, EGR1, ESR1, HNF4A, SOX2, STAT1, TFAP2C, TP53 [PAZAR, DoRothEA confidence D]; EP300 [ENCODE-distal]

Target: TNNI1
Identifier: P19237
Protein name: Troponin I, slow skeletal muscle